L-methionine biosynthesis via de novo pathway in Candidatus Methylopumilus turicensis

Class: Amino-acid biosynthesis. Proteins placed by automatic annotation (unreviewed entries).

Sub-pathway: L-homoserine from L-aspartate
Step 1 of 3: aspartate kinase (EC 2.7.2.4). Genes: lysC (BN1209_1390, A0A0B7IZ87)
  L-aspartate + ATP = 4-phospho-L-aspartate + ADP [RHEA:23776]
Step 2 of 3: aspartate-semialdehyde dehydrogenase (EC 1.2.1.11). Genes: asd (BN1209_0992, A0A0B7J040)
  L-aspartate 4-semialdehyde + phosphate + NADP(+) = 4-phospho-L-aspartate + NADPH + H(+) [RHEA:24284]

Sub-pathway: O-succinyl-L-homoserine from L-homoserine
Step 1 of 1: homoserine O-succinyltransferase (EC 2.3.1.46). Genes: metX (BN1209_1619, A0A0B7J1Z8)
  L-homoserine + succinyl-CoA = O-succinyl-L-homoserine + CoA [RHEA:22008]

Sub-pathway: L-homocysteine from O-succinyl-L-homoserine
Step 1 of 1. Genes: metZ (BN1209_0979, A0A0B7IUN7)
  O-succinyl-L-homoserine + hydrogen sulfide = L-homocysteine + succinate [RHEA:27826]

Sub-pathway: L-methionine from L-homocysteine (MetH route)
Step 1 of 1: methionine synthase (EC 2.1.1.13). Genes: metH (BN1209_1712, A0A0B7J278)
  (6S)-5-methyl-5,6,7,8-tetrahydrofolate + L-homocysteine = (6S)-5,6,7,8-tetrahydrofolate + L-methionine [RHEA:11172]

Not placed at a step:
Other members. Genes: hom (BN1209_0574, A0A0B7IX21)
